Creatine biosynthesis in Melanomma pulvis-pyrius CBS 109.77

Class: Amine and polyamine biosynthesis. Proteins placed by automatic annotation (unreviewed entries).

Other members. Genes: K505DRAFT_364245 (A0A6A6X4C7)
